One subsystem of AGORA2 Enterococcus faecium ERR2221216, a genome-scale metabolic model of Enterococcus faecium ERR2221216, version 2.01: 10 reactions and 16 genes.

reaction | equation | compartment | EC | gene rule | PMID
6-phospho-beta-galactosidase | H2O + Lactose 6-phosphate ⇌ 6-Phospho-D-galactose + D-glucose | cytosol | 3.2.1.85 | - | -
6-phospho-beta-galactosidase | H2O + Lactose 6-phosphate ⇌ 6-Phospho-D-galactose + beta D-glucose | cytosol | 3.2.1.85 | ERR2221216.contigs.RAST.CDS.125 | -
galactose-6-phosphate isomerase | 6-Phospho-D-galactose ⇌ D-Tagatose 6-phosphate | cytosol | 5.3.1.26 | ERR2221216.contigs.RAST.CDS.131 or ERR2221216.contigs.RAST.CDS.130 | -
b-galactosidase | H2O + Lactose → D-Galactose + D-glucose | cytosol | 3.2.1.23 | ERR2221216.contigs.RAST.CDS.1519 or ERR2221216.contigs.RAST.CDS.1518 | -
Galactokinase | ATP + D-Galactose → ADP + D-galactopyranose 1-phosphate + H+ | cytosol | 2.7.1.6 | ERR2221216.contigs.RAST.CDS.2001 | -
Galactose-1-Phosphate Uridylyltransferase | D-galactopyranose 1-phosphate + H+ + UTP ⇌ Diphosphate + UDP-D-galactose(2-) | cytosol | 2.7.7.10, 2.7.7.64 | ERR2221216.contigs.RAST.CDS.886 | -
UDPglucose 4-Epimerase | UDPglucose ⇌ UDP-D-galactose(2-) | cytosol | 5.1.3.2 | ERR2221216.contigs.RAST.CDS.2374 or ERR2221216.contigs.RAST.CDS.885 or ERR2221216.contigs.RAST.CDS.188 or ERR2221216.contigs.RAST.CDS.744 | -
UDPglucose-Hexose-1-Phosphate Uridylyltransferase | D-galactopyranose 1-phosphate + UDPglucose ⇌ D-Glucose 1-phosphate + UDP-D-galactose(2-) | cytosol | 2.7.7.12 | - | -
UTP-Glucose-1-Phosphate Uridylyltransferase | D-Glucose 1-phosphate + H+ + UTP ⇌ Diphosphate + UDPglucose | cytosol | 2.7.7.9 | ERR2221216.contigs.RAST.CDS.1200 or ERR2221216.contigs.RAST.CDS.2321 | -
Tagatose-bisphosphate aldolase | D-Tagatose 1,6-biphosphate ⇌ Dihydroxyacetone phosphate + Glyceraldehyde 3-phosphate | cytosol | 4.1.2.40 | ERR2221216.contigs.RAST.CDS.514 or ERR2221216.contigs.RAST.CDS.128 or ERR2221216.contigs.RAST.CDS.1289 | -

Subsystem: Galactose metabolism